Tetrahydrofolate interconversion in Streptomyces kasugaensis

Class: One-carbon metabolism. Proteins placed by automatic annotation (unreviewed entries).

Member: glycine hydroxymethyltransferase (EC 2.1.2.1). Genes: glyA (EYS09_17720, A0A4Q9HTG7), glyA (EYS09_02985, A0A4Q9I2Y3)
  (6R)-5,10-methylene-5,6,7,8-tetrahydrofolate + glycine + H2O = (6S)-5,6,7,8-tetrahydrofolate + L-serine [RHEA:15481]
Member: methylenetetrahydrofolate reductase (NADH) (EC 1.5.1.54); methylenetetrahydrofolate reductase [NAD(P)H] (EC 1.5.1.20). Genes: metF (EYS09_25535, A0A4Q9HPQ3)
  (6S)-5-methyl-5,6,7,8-tetrahydrofolate + NAD(+) = (6R)-5,10-methylene-5,6,7,8-tetrahydrofolate + NADH + H(+) [RHEA:19821]
Member: methylenetetrahydrofolate dehydrogenase (NADP(+)) (EC 1.5.1.5); methenyltetrahydrofolate cyclohydrolase (EC 3.5.4.9). Genes: folD (EYS09_29420, A0A4Q9HP02)
  (6R)-5,10-methylene-5,6,7,8-tetrahydrofolate + NADP(+) = (6R)-5,10-methenyltetrahydrofolate + NADPH [RHEA:22812]
  (6R)-5,10-methenyltetrahydrofolate + H2O = (6R)-10-formyltetrahydrofolate + H(+) [RHEA:23700]
Member: methenyltetrahydrofolate cyclohydrolase (EC 3.5.4.9); methylenetetrahydrofolate dehydrogenase (NADP(+)) (EC 1.5.1.5). Genes: folD (EYS09_06735, A0A4Q9HZ92)
  (6R)-5,10-methenyltetrahydrofolate + H2O = (6R)-10-formyltetrahydrofolate + H(+) [RHEA:23700]
  (6R)-5,10-methylene-5,6,7,8-tetrahydrofolate + NADP(+) = (6R)-5,10-methenyltetrahydrofolate + NADPH [RHEA:22812]
